L-rhamnose metabolism in Shinella zoogloeoides

Class: Carbohydrate metabolism. Proteins placed by automatic annotation (unreviewed entries).

Member: L-rhamnose mutarotase (EC 5.1.3.32). Genes: rhaM (GR156_08915, A0A6N8TH05)
  alpha-L-rhamnose = beta-L-rhamnose [RHEA:25584]
